RNA processing > organelle machinery > pre-RNA splicing > plastidial RNA splicing > splicing factor (OTP51)
Cucumis sativus, MapMan bin assignment (MapMan store resource 536)

Identifier: 16.6.1.1.2
Parent bin: RNA processing > organelle machinery > pre-RNA splicing > plastidial RNA splicing

Genes assigned to this bin (1):
- csav3_3g028800
